Organism: Roseinatronobacter ekhonensis. Proteins placed by automatic annotation (unreviewed entries).

Sub-pathway: CDP-diacylglycerol from sn-glycerol 3-phosphate
Step 1 of 3: glycerol-3-phosphate 1-O-acyltransferase (EC 2.3.1.15). Genes: plsB (ROE7235_01682, A0A3B0M7G1)
  sn-glycerol 3-phosphate + an acyl-CoA = a 1-acyl-sn-glycero-3-phosphate + CoA [RHEA:15325]
Step 3 of 3: phosphatidate cytidylyltransferase (EC 2.7.7.41). Genes: cdsA (ROE7235_01986, A0A3B0M8E9)
  a 1,2-diacyl-sn-glycero-3-phosphate + CTP + H(+) = a CDP-1,2-diacyl-sn-glycerol + diphosphate [RHEA:16229]

Pathway: CDP-diacylglycerol biosynthesis (phospholipid metabolism) in Roseinatronobacter ekhonensis.
